Fatty acid oxidation in Roseburia inulinivorans ERR1203941
Subsystem of AGORA2 Roseburia inulinivorans ERR1203941, a genome-scale metabolic model of Roseburia inulinivorans ERR1203941, version 2.01. It holds 9 reactions and 4 genes.

reaction | equation | compartment | EC | gene rule | PMID
acetyl-CoA C-acyltransferase (butanoyl-CoA) (r) | Acetyl-CoA + Butanoyl-CoA <-> 3-Oxohexanoyl-CoA + CoA | cytosol | 2.3.1.16 | ERR1203941.contigs.RAST.CDS.396 or ERR1203941.contigs.RAST.CDS.396 | -
acetyl-CoA C-acyltransferase (hexanoyl-CoA) (r) | Acetyl-CoA + Hexanoyl-CoA (n-C6:0CoA) <-> 3-Oxooctanoyl-CoA + CoA | cytosol | 2.3.1.16 | ERR1203941.contigs.RAST.CDS.396 | -
acetyl-CoA C-acyltransferase (octanoyl-CoA) (r) | Acetyl-CoA + Octanoyl-CoA (n-C8:0CoA) <-> 3-Oxodecanoyl-CoA + CoA | cytosol | 2.3.1.16 | ERR1203941.contigs.RAST.CDS.396 | -
acetyl-CoA C-acyltransferase (decanoyl-CoA) (r) | Acetyl-CoA + Decanoyl-CoA (n-C10:0CoA) <-> 3-Oxododecanoyl-CoA + CoA | cytosol | 2.3.1.16 | ERR1203941.contigs.RAST.CDS.396 | -
acetyl-CoA C-acyltransferase (dodecanoyl-CoA) (r) | Acetyl-CoA + Dodecanoyl-CoA (n-C12:0CoA) <-> 3-Oxotetradecanoyl-CoA + CoA | cytosol | 2.3.1.16 | ERR1203941.contigs.RAST.CDS.396 | -
acetyl-CoA C-acyltransferase (tetradecanoyl-CoA) (r) | Acetyl-CoA + Tetradecanoyl-CoA (n-C14:0CoA) <-> 3-oxopalmitoyl-CoA(4-) + CoA | cytosol | 2.3.1.16 | ERR1203941.contigs.RAST.CDS.396 | -
Acetyl Coenzyme A Acp Transacylase | acyl carrier protein + Acetyl-CoA <-> Acetyl-ACP + CoA | cytosol | 2.3.1.38 | ERR1203941.contigs.RAST.CDS.242 and ERR1203941.contigs.RAST.CDS.245 | -
Palmitoyl Coenzyme A Hydrolase | H2O + gamma-linolenoyl-CoA(4-) -> CoA + H+ + gamma-linolenate | cytosol | 3.1.2.2 | - | -
Malonyl Coenzyme A-Acp Transacylase | acyl carrier protein + Malonyl-CoA <-> CoA + Malonyl-[acyl-carrier protein] | cytosol | 2.3.1.85 | ERR1203941.contigs.RAST.CDS.240 | -

Genes: ERR1203941.contigs.RAST.CDS.396, ERR1203941.contigs.RAST.CDS.242, ERR1203941.contigs.RAST.CDS.245, ERR1203941.contigs.RAST.CDS.240